Tetrahydrofolate biosynthesis in Gluconacetobacter asukensis

Class: Cofactor biosynthesis. Proteins placed by automatic annotation (unreviewed entries).

Sub-pathway: 2-amino-4-hydroxy-6-hydroxymethyl-7,8-dihydropteridine diphosphate from 7,8-dihydroneopterin triphosphate
Step 3 of 4: dihydroneopterin aldolase (EC 4.1.2.25). Genes: folB (HLH35_01340, A0A7W4P0K5)
  7,8-dihydroneopterin = 6-hydroxymethyl-7,8-dihydropterin + glycolaldehyde [RHEA:10540]

Not placed at a step:
Other members. Genes: folK (HLH35_13940, A0A7W4J2D1)
